Biotin metabolism - Setaria viridis (green foxtail)
KEGG pathway svs00780
Organism: Setaria viridis (green foxtail) (Eukaryotes > Plants > Monocots > Grass family)
Derived from the reference map by orthology, which does not show that the pathway is active here.
Only part of this genome's gene assignments is listed here.
Class: Metabolism > Metabolism of cofactors and vitamins

[Biotin biosynthesis, pimeloyl-ACP/CoA => biotin (module M00123, complete in this genome)]
1) Pimeloyl-[acyl-carrier protein] => 8-Amino-7-oxononanoate. Pimeloyl-[acyl-carrier protein] + L-Alanine <=> 8-Amino-7-oxononanoate + Acyl-carrier protein + CO2 (R10124, EC 2.3.1.47). Catalysed by 8-amino-7-oxononanoate synthase: 117840918.
2) New starting compound: Pimeloyl-CoA => 8-Amino-7-oxononanoate. Pimeloyl-CoA + L-Alanine <=> 8-Amino-7-oxononanoate + CoA + CO2 (R03210, EC 2.3.1.47). Catalysed by 8-amino-7-oxononanoate synthase: 117840918.
3) 8-Amino-7-oxononanoate => 7,8-Diaminononanoate. S-Adenosyl-L-methionine + 8-Amino-7-oxononanoate <=> S-Adenosyl-4-methylthio-2-oxobutanoate + 7,8-Diaminononanoate (R03231, EC 2.6.1.62). Catalysed by bifunctional dethiobiotin synthetase / spermidine---8-amino-7-oxononanoate transaminase: 117859792.
4) 7,8-Diaminononanoate => Dethiobiotin. ATP + 7,8-Diaminononanoate + CO2 <=> ADP + Orthophosphate + Dethiobiotin (R03182, EC 6.3.3.3). Catalysed by bifunctional dethiobiotin synthetase / spermidine---8-amino-7-oxononanoate transaminase: 117859792.
5) Dethiobiotin => Biotin. Dethiobiotin + Sulfur donor + 2 S-Adenosyl-L-methionine + 2 e- + 2 H+ <=> Biotin + 2 L-Methionine + 2 5'-Deoxyadenosine (R01078, EC 2.8.1.6). Catalysed by biotin synthase: 117857957.

[Pimeloyl-ACP biosynthesis, BioC-BioH pathway, malonyl-ACP => pimeloyl-ACP (module M00572, partly present)]
1) Malonyl-[acyl-carrier protein] => Malonyl-[acp] methyl ester. Reaction R09543.
2) Malonyl-[acp] methyl ester => 3-Ketoglutaryl-[acp] methyl ester. Malonyl-[acp] methyl ester + Malonyl-[acyl-carrier protein] <=> 3-Ketoglutaryl-[acp] methyl ester + CO2 + Acyl-carrier protein (R10115, EC 2.3.1.179). Catalysed by 3-oxoacyl-[acyl-carrier-protein] synthase II: 117836113.
3) 3-Ketoglutaryl-[acp] methyl ester => 3-Hydroxyglutaryl-[acp] methyl ester. 3-Ketoglutaryl-[acp] methyl ester + NADPH + H+ <=> 3-Hydroxyglutaryl-[acp] methyl ester + NADP+ (R10116, EC 1.1.1.100). Catalysed by 3-oxoacyl-[acyl-carrier protein] reductase: 117842856, 117849999.
4) 3-Hydroxyglutaryl-[acp] methyl ester => Enoylglutaryl-[acp] methyl ester. 3-Hydroxyglutaryl-[acp] methyl ester <=> Enoylglutaryl-[acp] methyl ester + H2O (R10117, EC 4.2.1.59). Catalysed by 3-hydroxyacyl-[acyl-carrier-protein] dehydratase: 117860266.
5) Enoylglutaryl-[acp] methyl ester => Glutaryl-[acp] methyl ester. Enoylglutaryl-[acp] methyl ester + NADPH + H+ <=> Glutaryl-[acp] methyl ester + NADP+ (R10118, EC 1.3.1.10). Catalysed by enoyl-[acyl-carrier protein] reductase I: 117862187.
6) Glutaryl-[acp] methyl ester => 3-Ketopimeloyl-[acp] methyl ester. Glutaryl-[acp] methyl ester + Malonyl-[acyl-carrier protein] <=> 3-Ketopimeloyl-[acp] methyl ester + CO2 + Acyl-carrier protein (R10119, EC 2.3.1.179). Catalysed by 3-oxoacyl-[acyl-carrier-protein] synthase II: 117836113.
7) 3-Ketopimeloyl-[acp] methyl ester => 3-Hydroxypimeloyl-[acp] methyl ester. 3-Ketopimeloyl-[acp] methyl ester + NADPH + H+ <=> 3-Hydroxypimeloyl-[acp] methyl ester + NADP+ (R10120, EC 1.1.1.100). Catalysed by 3-oxoacyl-[acyl-carrier protein] reductase: 117842856, 117849999.
8) 3-Hydroxypimeloyl-[acp] methyl ester => Enoylpimeloyl-[acp] methyl ester. 3-Hydroxypimeloyl-[acp] methyl ester <=> Enoylpimeloyl-[acp] methyl ester + H2O (R10121, EC 4.2.1.59). Catalysed by 3-hydroxyacyl-[acyl-carrier-protein] dehydratase: 117860266.
9) Enoylpimeloyl-[acp] methyl ester => Pimeloyl-[acyl-carrier protein] methyl ester. Enoylpimeloyl-[acp] methyl ester + NADPH + H+ <=> Pimeloyl-[acyl-carrier protein] methyl ester + NADP+ (R10122, EC 1.3.1.10). Catalysed by enoyl-[acyl-carrier protein] reductase I: 117862187.
10) Pimeloyl-[acyl-carrier protein] methyl ester => Pimeloyl-[acyl-carrier protein]. Reaction R09725.

[Further reactions]
  8-Amino-7-(carboxyamino)nonanoate => Dethiobiotin. 8-Amino-7-(carboxyamino)nonanoate + ATP <=> Dethiobiotin + ADP + Orthophosphate (R12934, EC 6.3.3.3). Catalysed by bifunctional dethiobiotin synthetase / spermidine---8-amino-7-oxononanoate transaminase: 117859792.
  8-Amino-7-oxononanoate => 7,8-Diaminononanoate. Spermidine + 8-Amino-7-oxononanoate <=> N-(3-Aminopropyl)-4-aminobutanal + 7,8-Diaminononanoate (R13517, EC 2.6.1.127). Catalysed by bifunctional dethiobiotin synthetase / spermidine---8-amino-7-oxononanoate transaminase: 117859792.
  Biotin => Biotinyl-5'-AMP. ATP + Biotin <=> Diphosphate + Biotinyl-5'-AMP (R01074, EC 6.3.4.10, 6.3.4.11, 6.3.4.15, 6.3.4.9). Catalysed by biotin---protein ligase: 117836506, 117864159.
  Biotinyl-5'-AMP => Holo-[carboxylase]. Biotinyl-5'-AMP + Apo-[carboxylase] <=> AMP + Holo-[carboxylase] (R05145, EC 6.3.4.10, 6.3.4.11, 6.3.4.15, 6.3.4.9). Catalysed by biotin---protein ligase: 117836506, 117864159.

[Modules complete in this genome]
  Biotin biosynthesis, pimeloyl-ACP/CoA => biotin (M00123)
